Purine catabolism in Slackia exigua ATCC 700122
Subsystem of AGORA2 Slackia exigua ATCC 700122, a genome-scale metabolic model of Slackia exigua ATCC 700122, version 2.01. It holds 3 reactions and 3 genes.

reaction | equation | compartment | EC | gene rule | PMID
5aizc decarboxylase | 5-amino-1-(5-phospho-D-ribosyl)imidazole-4-carboxylate + H+ -> 5-amino-1-(5-phospho-D-ribosyl)imidazole + CO2 | cytosol | 4.1.1.21 | (unknown gene and g.2778.peg.190) or g.2778.peg.190 | -
Ureidoglycine aminohydrolase | H2O + Ureidoglycine <-> Ammonium + (-)-Ureidoglycolate | cytosol | 3.5.3.26 | g.2778.peg.1228 | -
Xanthine phosphoribosyltransferase, reversible | Diphosphate + Xanthosine 5-phosphate <-> 5-Phospho-alpha-D-ribose 1-diphosphate + Xanthine | cytosol | 2.4.2.22, 2.4.2.8 | g.2778.peg.1806 | -